all-trans-farnesol biosynthesis

Organism: Zea mays Oh43
Source: MaizeGDB_E2P2_Oh43 E2P2 pathway table (computationally predicted pathway/genome database)

Reaction steps:
1. 3-methylbut-3-en-1-yl diphosphate <=> prenyl diphosphate (EC 5.3.3.2; IPPISOM-RXN)
   enzyme: isopentenyl-diphosphate Delta-isomerase, encoded by Zm00039ab196580, Zm00039ab293900, Zm00039ab330330, Zm00039ab357180
   follows step 2
2. prenyl diphosphate + 3-methylbut-3-en-1-yl diphosphate => geranyl diphosphate + diphosphate (EC 2.5.1.1; GPPSYN-RXN)
   enzyme: dimethylallyltranstransferase, encoded by Zm00039ab108500, Zm00039ab332270
3. geranyl diphosphate + 3-methylbut-3-en-1-yl diphosphate => (2E,6E)-farnesyl diphosphate + diphosphate (EC 2.5.1.10; FPPSYN-RXN)
   enzyme: (2E,6E)-farnesyl diphosphate synthase, encoded by Zm00039ab108500, Zm00039ab157340, Zm00039ab332270, Zm00039ab349880, Zm00039ab369140
4. (2E,6E)-farnesyl diphosphate + H2O => (2E,6E)-farnesol + diphosphate (EC 3.1.7.6; RXN-8617)
   no enzyme is linked to this step in the database

Genes (9): Zm00039ab196580, Zm00039ab293900, Zm00039ab330330, Zm00039ab357180, Zm00039ab108500, Zm00039ab332270, Zm00039ab157340, Zm00039ab349880, Zm00039ab369140

Identifier: PWY-6859
Synonyms: trans,trans-farnesol biosynthesis
Pathway class: Sesquiterpenoid Biosynthesis
Evidence in the reference record: computational

Summary (from the reference record of this pathway):
Background There is growing interest in biologically produced compounds with properties similar to petroleum-derived diesel. Isoprenoid compounds are suitable for direct substitution of diesel fuels or as additives to improve the cetane number of diesel blends (cetane number is a measurement of the combustion quality of of diesel fuels, it is analagous to the octane number for gasoline). Biodiesel has both disadvantages and advantages compared to petroleum diesel. The disadvantages include biodiesel having poorer cold weather characteristics, producing higher nitrous oxide emissions and a greater ability to oxidize. The advantages include biodiesel being derived from a renewable source, having a lower sulfur content and hence lower oxidized sulfur emissions, increased lubricity and lower carbon monoxide emssions. Isoprenoid compounds are derived from isopentenyl pyrophosphate (IPP) and dimethyl alleyl diphosphate (DMAPP). These two compounds can be derived from two distinct pathways: the mevalonate pathway I (MVA) and the methylerythritol phosphate pathway (MEP), also known as deoxyxylulose pathway. Energetically, the MVA pathway is more favorable than the MEP pathway as illustrated by the following stoichiometry: MVA pathway: 1.5 glucose ---> IPP + 4CO2 + 8 [H] MEP pathway: 1 glucose ---> 3 ATP + 2[H] ---> IPP + CO2 + ADP The MVA pathway does not require an input of ATP and generates protons which can be used to generate ATP. When engineering microbes to overproduce certain isoprenoid compounds, it is important to consider the energetics of these two pathways. About this Pathway "Isopentenyl diphosphate (IPP) and dimethylallyl diphosphate (DMAPP) are both derived from either the MVA or MEP pathways. These compounds are precursors to E,E farnesyl diphosphate, an intermediate in farnesol biosynthesis. Farnesol is a putative diesel fuel [PMID 16484724]. A soluble form of phosphatase was identified in Saccharomyces cerevisiae, which is capable of converting farnesyl diphosphate (FPP) to E,E-farnesol [PMID 16484724]. N-terminal sequence analysis of the purified FPP phosphatase revealed it was a truncated form of alkaline phosphatase, Pho8 lacking 62 amino acids from the N-terminus. FPP can also be converted to farnesane, another valuable diesel fuel, but this does not occur naturally in a biological system.
